Organism: Cenchrus purpureus
Source: MapMan bin assignment (PLAZA 5.0)

Genes assigned to this bin (21):
GWHGAORA031546, GWHGAORA010043, GWHGAORA016643, GWHGAORA046812, GWHGAORA038027, GWHGAORA059020, GWHGAORA016037, GWHGAORA022835, GWHGAORA034104, GWHGAORA046817, GWHGAORA044110, GWHGAORA044856, GWHGAORA044114, GWHGAORA031827, GWHGAORA032001, GWHGAORA003080, GWHGAORA032258, GWHGAORA056591, GWHGAORA032002, GWHGAORA061792, GWHGAORA044625

MapMan bin: Solute transport > channels > VIC superfamily > voltage-gated potassium cation channel (AKT/SKOR/GORK)
Identifier: 24.3.2.2
Parent bin: Solute transport > channels > VIC superfamily
